Steroid biosynthesis - Halosimplex litoreum
KEGG pathway hlt00100
Organism: Halosimplex litoreum (Prokaryotes > Archaea > Methanobacteriota > Halosimplex)
Genes are placed on KEGG's reference pathway by orthology. The organism may not use every step.
Class: Metabolism > Lipid metabolism

Reactions
* trans,trans-Farnesyl diphosphate => Presqualene diphosphate. 2 trans,trans-Farnesyl diphosphate <=> Diphosphate + Presqualene diphosphate (R00702, EC 2.5.1.21). Catalysed by farnesyl-diphosphate farnesyltransferase: I7X12_17605.
* Presqualene diphosphate => Squalene. Presqualene diphosphate + NADPH + H+ <=> Diphosphate + Squalene + NADP+ (R02872, EC 2.5.1.21). Catalysed by farnesyl-diphosphate farnesyltransferase: I7X12_17605.
